One subsystem of Gut microbiome atlas model msp_1210, a genome-scale metabolic model of unclassified Clostridiales 1 (metagenomic species pangenome msp_1210): 4 reactions.
The model file names no subsystems; reactions are grouped by the subsystem or pathway that their identifiers have in BiGG, VMH, KEGG or MetaCyc, so a group may be only a fragment of its pathway.

reaction | equation | compartment | EC | gene rule | PMID
L-Tryptophan:oxygen 2-oxidoreductase(decarboxylating) | O2 + L-Tryptophan => H2O + CO2 + Indole-3-acetamide | cytosol | 1.13.12.3 | - | -
N-Formylanthranilate amidohydrolase | H2O + Formylanthranilate <=> Formate + H+ + Anthranilate | cytosol | 3.5.1.9 | - | -
N-Formyl-L-kynurenine amidohydrolase | H2O + N-Formylkynurenine <=> Formate + H+ + L-Kynurenine | cytosol | 3.5.1.9 | - | -
Aryl-formylamine amidohydrolase | H2O + 5-Hydroxy-N-formylkynurenine <=> Formate + H+ + 5-Hydroxykynurenine | cytosol | 3.5.1.9 | - | -

Subsystem: Tryptophan metabolism